MapMan bin: Cell cycle organisation > organelle division > plastid division > FtsZ prokaryotic-tubulin filaments > component FtsZ2
Species: Oryza sativa Kitaake
Database: MapMan bin assignment (PLAZA 5.0)
Identifier: 13.6.1.1.2
Parent bin: Cell cycle organisation > organelle division > plastid division > FtsZ prokaryotic-tubulin filaments

Genes assigned to this bin (2):
- OsKitaake05g178200
- OsKitaake03g270900
